A KEGG organism pathway
Organism: Aminobacter sp. MSH1 (Prokaryotes > Bacteria > Alphaproteobacteria > Aminobacter)
Genes are placed on KEGG's reference pathway by orthology. The organism may not use every step.

Reaction sequence 1:
1. Pyruvate => (S)-2-Acetolactate. (S)-2-Acetolactate + CO2 <=> 2 Pyruvate (R00226, EC 2.2.1.6). Catalysed by acetolactate synthase I/II/III large subunit: aruI (CO731_00775), ilvG (CO731_02747), ilvI (CO731_02854); acetolactate synthase I/III small subunit: ilvH (CO731_02855).
2. (S)-2-Acetolactate <=> 3-Hydroxy-3-methyl-2-oxobutanoic acid (R05071, EC 1.1.1.86). Catalysed by ketol-acid reductoisomerase: ilvC (CO731_02871).
3. 3-Hydroxy-3-methyl-2-oxobutanoic acid <=> (R)-2,3-Dihydroxy-3-methylbutanoate. (R)-2,3-Dihydroxy-3-methylbutanoate + NADP+ <=> 3-Hydroxy-3-methyl-2-oxobutanoic acid + NADPH + H+ (R04440, EC 1.1.1.86). Catalysed by ketol-acid reductoisomerase: ilvC.
Alternative to steps 2-3: (S)-2-Acetolactate => (R)-2,3-Dihydroxy-3-methylbutanoate. (R)-2,3-Dihydroxy-3-methylbutanoate + NADP+ <=> (S)-2-Acetolactate + NADPH + H+ (R04439, EC 1.1.1.86). Catalysed by ketol-acid reductoisomerase: ilvC.
4. (R)-2,3-Dihydroxy-3-methylbutanoate => 3-Methyl-2-oxobutanoic acid. (R)-2,3-Dihydroxy-3-methylbutanoate <=> 3-Methyl-2-oxobutanoic acid + H2O (R04441, EC 4.2.1.9). Catalysed by dihydroxy-acid dehydratase: ilvD (CO731_00549).
5. 3-Methyl-2-oxobutanoic acid => L-Valine. L-Valine + 2-Oxoglutarate <=> 3-Methyl-2-oxobutanoic acid + L-Glutamate (R01214, EC 2.6.1.42). Catalysed by branched-chain amino acid aminotransferase: ilvE_1 (CO731_01959), ilvE_3 (CO731_02441), ilvE_4 (CO731_04432).
6. New starting compound: 2-Oxobutanoate => (S)-2-Aceto-2-hydroxybutanoate. Pyruvate + 2-Oxobutanoate <=> (S)-2-Aceto-2-hydroxybutanoate + CO2 (R08648, EC 2.2.1.6). Catalysed by acetolactate synthase I/II/III large subunit: aruI, ilvG, ilvI; acetolactate synthase I/III small subunit: ilvH.
7. (S)-2-Aceto-2-hydroxybutanoate <=> (R)-3-Hydroxy-3-methyl-2-oxopentanoate (R05069, EC 1.1.1.86). Catalysed by ketol-acid reductoisomerase: ilvC.
8. (R)-3-Hydroxy-3-methyl-2-oxopentanoate <=> (R)-2,3-Dihydroxy-3-methylpentanoate. (R)-2,3-Dihydroxy-3-methylpentanoate + NADP+ <=> (R)-3-Hydroxy-3-methyl-2-oxopentanoate + NADPH + H+ (R05068, EC 1.1.1.86). Catalysed by ketol-acid reductoisomerase: ilvC.
9. (R)-2,3-Dihydroxy-3-methylpentanoate => (S)-3-Methyl-2-oxopentanoic acid. (R)-2,3-Dihydroxy-3-methylpentanoate <=> (S)-3-Methyl-2-oxopentanoic acid + H2O (R05070, EC 4.2.1.9). Catalysed by dihydroxy-acid dehydratase: ilvD.
10. (S)-3-Methyl-2-oxopentanoic acid => L-Isoleucine. L-Isoleucine + 2-Oxoglutarate <=> (S)-3-Methyl-2-oxopentanoic acid + L-Glutamate (R02199, EC 2.6.1.42). Catalysed by branched-chain amino acid aminotransferase: ilvE_1, ilvE_3, ilvE_4.

Reaction sequence 2:
1. 3-Methyl-2-oxobutanoic acid + Acetyl-CoA => alpha-Isopropylmalate. alpha-Isopropylmalate + CoA <=> Acetyl-CoA + 3-Methyl-2-oxobutanoic acid + H2O (R01213, EC 2.3.3.13). Catalysed by 2-isopropylmalate synthase: leuA_1 (CO731_02338), leuA_2 (CO731_04239).
2. alpha-Isopropylmalate <=> (2R,3S)-3-Isopropylmalate. alpha-Isopropylmalate <=> 2-Isopropylmaleate + H2O (R03968, EC 4.2.1.33). Catalysed by 3-isopropylmalate/(R)-2-methylmalate dehydratase large subunit: leuC (CO731_01103); 3-isopropylmalate/(R)-2-methylmalate dehydratase small subunit: leuD (CO731_00984). Then: (2R,3S)-3-Isopropylmalate <=> 2-Isopropylmaleate + H2O (R04001, EC 4.2.1.33). Catalysed by 3-isopropylmalate/(R)-2-methylmalate dehydratase large subunit: leuC; 3-isopropylmalate/(R)-2-methylmalate dehydratase small subunit: leuD.
3. (2R,3S)-3-Isopropylmalate => 4-Methyl-2-oxopentanoate. (2R,3S)-3-Isopropylmalate + NAD+ <=> (2S)-2-Isopropyl-3-oxosuccinate + NADH + H+ (R04426, EC 1.1.1.85). Catalysed by 3-isopropylmalate dehydrogenase: leuB (CO731_00979). Then: 4-Methyl-2-oxopentanoate + CO2 <=> (2S)-2-Isopropyl-3-oxosuccinate (R01652). Non-enzymatic.

Reaction sequence 3 (genes listed for only part of it):
1. Pyruvate => (R)-2-Methylmalate. Reaction R07399. No gene is listed for this step.
2. (R)-2-Methylmalate => 2-Methylmaleate. (R)-2-Methylmalate <=> 2-Methylmaleate + H2O (R03896, EC 4.2.1.35). Catalysed by 3-isopropylmalate/(R)-2-methylmalate dehydratase large subunit: leuC; 3-isopropylmalate/(R)-2-methylmalate dehydratase small subunit: leuD.
3. 2-Methylmaleate => D-erythro-3-Methylmalate. 2-Methylmaleate + H2O <=> D-erythro-3-Methylmalate (R03898, EC 4.2.1.35). Catalysed by 3-isopropylmalate/(R)-2-methylmalate dehydratase large subunit: leuC; 3-isopropylmalate/(R)-2-methylmalate dehydratase small subunit: leuD.
4. D-erythro-3-Methylmalate => 2-Oxobutanoate. 2-Oxobutanoate + CO2 + NADH + H+ <=> D-erythro-3-Methylmalate + NAD+ (R00994, EC 1.1.1.85). Catalysed by 3-isopropylmalate dehydrogenase: leuB.

Further reactions:
L-Threonine => 2-Oxobutanoate. L-Threonine <=> 2-Oxobutanoate + Ammonia (R00996, EC 4.3.1.19). Catalysed by threonine dehydratase: ilvA (CO731_03811), tdcB (CO731_04444), psdht_3 (CO731_05559).
3-Methyl-2-oxobutanoic acid => L-Valine. L-Valine + H2O + NAD+ <=> 3-Methyl-2-oxobutanoic acid + Ammonia + NADH + H+ (R01434, EC 1.4.1.9). Catalysed by leucine dehydrogenase: ldh_2 (CO731_01113).
(S)-3-Methyl-2-oxopentanoic acid => L-Isoleucine. L-Isoleucine + NAD+ + H2O <=> (S)-3-Methyl-2-oxopentanoic acid + Ammonia + NADH + H+ (R02196, EC 1.4.1.9). Catalysed by leucine dehydrogenase: ldh_2.
L-Leucine <=> 4-Methyl-2-oxopentanoate. L-Leucine + H2O + NAD+ <=> 4-Methyl-2-oxopentanoate + Ammonia + NADH + H+ (R01088, EC 1.4.1.9). Catalysed by leucine dehydrogenase: ldh_2.
L-Leucine <=> 4-Methyl-2-oxopentanoate. L-Leucine + 2-Oxoglutarate <=> 4-Methyl-2-oxopentanoate + L-Glutamate (R01090, EC 2.6.1.42). Catalysed by branched-chain amino acid aminotransferase: ilvE_1, ilvE_3, ilvE_4.

The pathway described above: Valine, leucine and isoleucine biosynthesis - Aminobacter sp. MSH1
KEGG pathway amih00290
Class: Metabolism > Amino acid metabolism

Modules complete in this genome:
Valine/isoleucine biosynthesis, pyruvate => valine / 2-oxobutanoate => isoleucine (M00019)
Isoleucine biosynthesis, threonine => 2-oxobutanoate => isoleucine (M00570)
Leucine biosynthesis, 2-oxoisovalerate => 2-oxoisocaproate (M00432)
